# Protein homeostasis > ubiquitin-proteasome system > N-degron pathways > Arg/N-degron pathway > Arg/N-recognin activities

Organism: Solanum tuberosum
Source: MapMan bin assignment (Mercator4 v7, UniTato)

Protein homeostasis > ubiquitin-proteasome system > N-degron pathways > Arg/N-degron pathway > Arg/N-recognin activities > type-I-residues E3 ubiquitin ligase *(PRT6) (2):
Soltu.DM.10G023320 Soltu.DM.09G002140

Protein homeostasis > ubiquitin-proteasome system > N-degron pathways > Arg/N-degron pathway > Arg/N-recognin activities > type-II-residues E3 ubiquitin ligase *(PRT1) (1):
Soltu.DM.09G028850

Identifier: 19.2.1.2.2
Parent bin: Protein homeostasis > ubiquitin-proteasome system > N-degron pathways > Arg/N-degron pathway
Child terms with annotated genes: Protein homeostasis > ubiquitin-proteasome system > N-degron pathways > Arg/N-degron pathway > Arg/N-recognin activities > type-I-residues E3 ubiquitin ligase *(PRT6) (2); Protein homeostasis > ubiquitin-proteasome system > N-degron pathways > Arg/N-degron pathway > Arg/N-recognin activities > type-II-residues E3 ubiquitin ligase *(PRT1) (1)
